Organism: Pseudooceanicola algae. Proteins placed by automatic annotation (unreviewed entries).

Sub-pathway: isopentenyl diphosphate from 1-deoxy-D-xylulose 5-phosphate
Step 1 of 6: 1-deoxy-D-xylulose-5-phosphate reductoisomerase (EC 1.1.1.267). Genes: dxr (PSAL_007250, A0A418SDS9)
  2-C-methyl-D-erythritol 4-phosphate + NADP(+) = 1-deoxy-D-xylulose 5-phosphate + NADPH + H(+) [RHEA:13717]
Step 3 of 6: 4-(cytidine 5'-diphospho)-2-C-methyl-D-erythritol kinase (EC 2.7.1.148). Genes: ispE (PSAL_019420, A0A418SKF9)
  4-CDP-2-C-methyl-D-erythritol + ATP = 4-CDP-2-C-methyl-D-erythritol 2-phosphate + ADP + H(+) [RHEA:18437]
Step 4 of 6: 2-C-methyl-D-erythritol 2,4-cyclodiphosphate synthase (EC 4.6.1.12); 2-C-methyl-D-erythritol 4-phosphate cytidylyltransferase (EC 2.7.7.60). Genes: ispDF (PSAL_009980, A0A418SEY8)
  4-CDP-2-C-methyl-D-erythritol 2-phosphate = 2-C-methyl-D-erythritol 2,4-cyclic diphosphate + CMP [RHEA:23864]
  2-C-methyl-D-erythritol 4-phosphate + CTP + H(+) = 4-CDP-2-C-methyl-D-erythritol + diphosphate [RHEA:13429]
Step 5 of 6: (E)-4-hydroxy-3-methylbut-2-enyl-diphosphate synthase (flavodoxin) (EC 1.17.7.3). Genes: ispG (PSAL_006300, A0A418SDH6)
  (2E)-4-hydroxy-3-methylbut-2-enyl diphosphate + oxidized [flavodoxin] + H2O + 2 H(+) = 2-C-methyl-D-erythritol 2,4-cyclic diphosphate + reduced [flavodoxin] [RHEA:43604]
Step 6 of 6: 4-hydroxy-3-methylbut-2-enyl diphosphate reductase (EC 1.17.7.4). Genes: ispH (PSAL_029770, A0A418SGD5)
  dimethylallyl diphosphate + 2 oxidized [2Fe-2S]-[ferredoxin] + H2O = (2E)-4-hydroxy-3-methylbut-2-enyl diphosphate + 2 reduced [2Fe-2S]-[ferredoxin] + 2 H(+) [RHEA:24825]
  isopentenyl diphosphate + 2 oxidized [2Fe-2S]-[ferredoxin] + H2O = (2E)-4-hydroxy-3-methylbut-2-enyl diphosphate + 2 reduced [2Fe-2S]-[ferredoxin] + 2 H(+) [RHEA:24488]

Pathway: isopentenyl diphosphate biosynthesis via DXP pathway (isoprenoid biosynthesis) in Pseudooceanicola algae.
